Propanoyl-CoA degradation in Centropus unirufus

Class: Metabolic intermediate metabolism. Proteins placed by automatic annotation (unreviewed entries).

Sub-pathway: succinyl-CoA from propanoyl-CoA
Step 1 of 3: propionyl-CoA carboxylase (EC 6.4.1.3). Genes: Pcca (CENUNI_R14299, A0A7K5A4U2)
  propanoyl-CoA + hydrogencarbonate + ATP = (S)-methylmalonyl-CoA + ADP + phosphate + H(+) [RHEA:23720]
  butanoyl-CoA + hydrogencarbonate + ATP = (2S)-ethylmalonyl-CoA + ADP + phosphate + H(+) [RHEA:59520]
